Pathway: Cysteine and methionine metabolism - Myroides odoratimimus
KEGG pathway mod00270
Organism: Myroides odoratimimus (Prokaryotes > Bacteria > Bacteroidota > Myroides)
Genes are placed on KEGG's reference pathway by orthology. The organism may not use every step.
Class: Metabolism > Amino acid metabolism

Cysteine and methionine are sulfur-containing amino acids. Cysteine is synthesized from serine through different pathways in different organism groups. In bacteria and plants, cysteine is converted from serine (via acetylserine) by transfer of hydrogen sulfide. In animals, methionine-derived homocysteine is used as sulfur source and its condensation product with serine (cystathionine) is converted to cysteine. Cysteine is metabolized to pyruvate in multiple routes. Methionine is an essential amino acid, which animals cannot synthesize. In bacteria and plants, methionine is synthesized from aspartate. S-Adenosylmethionine (SAM), synthesized from methionine and ATP, is a methyl group donor in many important transfer reactions including DNA methylation for regulation of gene expression. SAM may also be used to regenerate methionine in the methionine salvage pathway.

## Cysteine biosynthesis, serine => cysteine (module M00021, complete in this genome)
(1) L-Serine <=> O-Acetyl-L-serine. L-Serine + Acetyl-CoA <=> O-Acetyl-L-serine + CoA (R00586, EC 2.3.1.30). Catalysed by serine O-acetyltransferase: AS202_16470.
(2) O-Acetyl-L-serine + Hydrogen sulfide => L-Cysteine. O-Acetyl-L-serine + Hydrogen sulfide <=> L-Cysteine + Acetate (R00897, EC 2.5.1.47). Catalysed by cysteine synthase: AS202_16465.

## Methionine biosynthesis, aspartate => homoserine => methionine (module M00017, partly present)
(1) L-Aspartate => 4-Phospho-L-aspartate. ATP + L-Aspartate <=> ADP + 4-Phospho-L-aspartate (R00480, EC 2.7.2.4). Catalysed by aspartate kinase: AS202_09320, AS202_06440; bifunctional aspartokinase / homoserine dehydrogenase 1: AS202_06995, AS202_13115.
(2) 4-Phospho-L-aspartate => L-Aspartate 4-semialdehyde. L-Aspartate 4-semialdehyde + Orthophosphate + NADP+ <=> 4-Phospho-L-aspartate + NADPH + H+ (R02291, EC 1.2.1.11). Catalysed by aspartate-semialdehyde dehydrogenase: AS202_06790.
(3) L-Aspartate 4-semialdehyde <=> L-Homoserine. L-Homoserine + NAD+ <=> L-Aspartate 4-semialdehyde + NADH + H+ (R01773, EC 1.1.1.3). Catalysed by bifunctional aspartokinase / homoserine dehydrogenase 1: AS202_06995, AS202_13115. Alternatively: L-Homoserine + NADP+ <=> L-Aspartate 4-semialdehyde + NADPH + H+ (R01775, EC 1.1.1.3). Catalysed by bifunctional aspartokinase / homoserine dehydrogenase 1: AS202_06995, AS202_13115.
(4) L-Homoserine <=> O-Succinyl-L-homoserine. Reaction R01777. No gene is listed for this step.
(5) O-Succinyl-L-homoserine => L-Cystathionine. Reaction R03260. No gene is listed for this step.
(6) From the product of step 3: L-Homoserine => O-Phospho-L-homoserine. ATP + L-Homoserine <=> ADP + O-Phospho-L-homoserine (R01771, EC 2.7.1.39). Catalysed by homoserine kinase: AS202_13120.
(7) O-Phospho-L-homoserine => L-Cystathionine. Reaction R13363. No gene is listed for this step.
(8) L-Cystathionine => L-Homocysteine. Reaction R01286. No gene is listed for this step.
(9) L-Homocysteine => L-Methionine. 5-Methyltetrahydrofolate + L-Homocysteine <=> Tetrahydrofolate + L-Methionine (R00946, EC 2.1.1.13). Catalysed by 5-methyltetrahydrofolate--homocysteine methyltransferase: AS202_06985. Alternatively: 5-Methyltetrahydropteroyltri-L-glutamate + L-Homocysteine <=> Tetrahydropteroyltri-L-glutamate + L-Methionine (R04405, EC 2.1.1.14). Catalysed by 5-methyltetrahydropteroyltriglutamate--homocysteine methyltransferase: AS202_00190.

## Methionine degradation (module M00035, partly present)
(1) L-Methionine => S-Adenosyl-L-methionine. Orthophosphate + Diphosphate + S-Adenosyl-L-methionine <=> ATP + L-Methionine + H2O (R00177, EC 2.5.1.6). Catalysed by S-adenosylmethionine synthetase: AS202_11590.
(2) S-Adenosyl-L-methionine => S-Adenosyl-L-homocysteine. S-Adenosyl-L-methionine + DNA cytosine <=> S-Adenosyl-L-homocysteine + 5-Methylcytosine in DNA (R04858, EC 2.1.1.37). Catalysed by DNA (cytosine-5)-methyltransferase 1: AS202_19935.
(3) S-Adenosyl-L-homocysteine => L-Homocysteine. Reaction R00192. No gene is listed for this step.
(4) L-Serine + L-Homocysteine => L-Cystathionine. L-Serine + L-Homocysteine <=> L-Cystathionine + H2O (R01290, EC 4.2.1.22). Catalysed by cystathionine beta-synthase: AS202_09950.

## Cysteine biosynthesis, methionine => cysteine (module M00609, partly present)
(1) L-Methionine => S-Adenosyl-L-methionine. Reaction R00177 (AS202_11590), as in step 1 of module M00035.
(2) S-Adenosyl-L-methionine => S-Adenosyl-L-homocysteine. Reaction R10404. No gene is listed for this step.
(3) S-Adenosyl-L-homocysteine => S-Ribosyl-L-homocysteine. S-Adenosyl-L-homocysteine + H2O <=> S-Ribosyl-L-homocysteine + Adenine (R00194, EC 3.2.2.9). Catalysed by adenosylhomocysteine nucleosidase: AS202_05970.
(4) S-Ribosyl-L-homocysteine => L-Homocysteine. Reaction R01291. No gene is listed for this step.
(5) L-Homocysteine => L-Cystathionine. Reaction R10305. No gene is listed for this step.
(6) L-Cystathionine <=> L-Cysteine. L-Cystathionine + H2O <=> L-Cysteine + Ammonia + 2-Oxobutanoate (R01001, EC 4.4.1.1). Catalysed by cystathionine gamma-lyase / homocysteine desulfhydrase: AS202_07005.

## Further reactions
* S-Adenosylmethioninamine => 5'-Methylthioadenosine. S-Adenosylmethioninamine + Putrescine <=> 5'-Methylthioadenosine + Spermidine (R01920, EC 2.5.1.16). Catalysed by spermidine synthase: AS202_13900.
* 5'-Methylthioadenosine => 5-Methylthio-D-ribose. 5'-Methylthioadenosine + H2O <=> Adenine + 5-Methylthio-D-ribose (R01401, EC 3.2.2.9). Catalysed by adenosylhomocysteine nucleosidase: AS202_05970.
* Methanethiol => L-Methionine. O-Acetyl-L-homoserine + Methanethiol <=> L-Methionine + Acetate (R00651, EC 2.5.1.49). Catalysed by O-acetylhomoserine (thiol)-lyase: AS202_07010.
* O-Acetyl-L-homoserine => L-Homocysteine. O-Acetyl-L-homoserine + Hydrogen sulfide <=> L-Homocysteine + Acetate (R01287, EC 2.5.1.49). Catalysed by O-acetylhomoserine (thiol)-lyase: AS202_07010.
* O-Acetyl-L-homoserine => L-Homocysteine. O-Acetyl-L-homoserine + Thiosulfate + Thioredoxin + H+ <=> L-Homocysteine + Sulfite + Thioredoxin disulfide + Acetate (R02026). Catalysed by O-acetylhomoserine (thiol)-lyase: AS202_07010.
* 2-Oxobutanoate <=> (S)-2-Aminobutanoate. (S)-2-Aminobutanoate + 2-Oxoglutarate <=> 2-Oxobutanoate + L-Glutamate (R10991, EC 2.6.1.42). Catalysed by branched-chain amino acid aminotransferase: AS202_09795, AS202_16370.
* O-Succinyl-L-homoserine => L-Homocysteine. O-Succinyl-L-homoserine + Hydrogen sulfide <=> L-Homocysteine + Succinate (R01288, EC 2.5.1.-). Catalysed by O-succinylhomoserine sulfhydrylase: AS202_06990.
* L-Cysteine <=> Pyruvate. L-Cysteine + H2O <=> Hydrogen sulfide + Pyruvate + Ammonia (R00782, EC 4.4.1.1). Catalysed by cystathionine gamma-lyase / homocysteine desulfhydrase: AS202_07005.
* 3-Sulfino-L-alanine => 3-Sulfinylpyruvate. 3-Sulfino-L-alanine + 2-Oxoglutarate <=> 3-Sulfinylpyruvate + L-Glutamate (R02619, EC 2.6.1.1). Catalysed by aspartate aminotransferase: AS202_16285, AS202_07610.
* Mercaptopyruvate => Pyruvate. Mercaptopyruvate + Thioredoxin <=> Hydrogen sulfide + Pyruvate + Thioredoxin disulfide (R03105, EC 2.8.1.2). Catalysed by thiosulfate/3-mercaptopyruvate sulfurtransferase: AS202_11235.
* L-Cysteine <=> Mercaptopyruvate. L-Cysteine + 2-Oxoglutarate <=> Mercaptopyruvate + Glutamate (R00896, EC 2.6.1.1). Catalysed by aspartate aminotransferase: AS202_16285, AS202_07610.
* L-Cysteate <=> 3-Sulfopyruvate. L-Cysteate + 2-Oxoglutarate <=> 3-Sulfopyruvate + L-Glutamate (R02433, EC 2.6.1.1). Catalysed by aspartate aminotransferase: AS202_16285, AS202_07610.
* L-Cystine => Thiocysteine. L-Cystine + H2O <=> Pyruvate + Ammonia + Thiocysteine (R02408, EC 4.4.1.1). Catalysed by cystathionine gamma-lyase / homocysteine desulfhydrase: AS202_07005.
* L-Serine => Dehydroalanine. L-Serine <=> Dehydroalanine + H2O (R00590, EC 4.3.1.17). Catalysed by L-serine dehydratase: AS202_11265.
* O-Phospho-L-serine <=> 3-Phosphonooxypyruvate. O-Phospho-L-serine + 2-Oxoglutarate <=> 3-Phosphonooxypyruvate + L-Glutamate (R04173, EC 2.6.1.52). Catalysed by phosphoserine aminotransferase: AS202_10245.
* 3-Phosphonooxypyruvate <=> 3-Phospho-D-glycerate. 3-Phospho-D-glycerate + NAD+ <=> 3-Phosphonooxypyruvate + NADH + H+ (R01513, EC 1.1.1.95). Catalysed by D-3-phosphoglycerate dehydrogenase / 2-oxoglutarate reductase: AS202_04970, AS202_10250.
* O-Phospho-L-serine => L-Cysteine. O-Phospho-L-serine + Hydrogen sulfide <=> L-Cysteine + Orthophosphate (R07274, EC 2.5.1.47). Catalysed by cysteine synthase: AS202_16465.
* 1-Aminocyclopropane-1-carboxylate => 2-Oxobutanoate. 1-Aminocyclopropane-1-carboxylate + H2O <=> 2-Oxobutanoate + Ammonia (R00997, EC 3.5.99.7). Catalysed by 1-aminocyclopropane-1-carboxylate deaminase: AS202_03055.
* L-Methionine S-oxide => L-Methionine. L-Methionine + Thioredoxin disulfide + H2O <=> L-Methionine S-oxide + Thioredoxin (R02025, EC 1.8.4.14). Catalysed by L-methionine (R)-S-oxide reductase: AS202_03275.
* (2R)-3-Sulfolactate <=> 3-Sulfopyruvate. (2R)-3-Sulfolactate + NAD+ <=> 3-Sulfopyruvate + NADH + H+ (R07136, EC 1.1.1.37). Catalysed by malate dehydrogenase: AS202_12340.

## Modules complete in this genome
* Cysteine biosynthesis, serine => cysteine (M00021)
